Organism: Marinobacter excellens LAMA 842. Proteins placed by automatic annotation (unreviewed entries).

Sub-pathway: AMP from ADP
Step 1 of 1: adenylate kinase (EC 2.7.4.3). Genes: adk (J122_2201, A0A137SB07)
  AMP + ATP = 2 ADP [RHEA:12973]

Sub-pathway: AMP from adenine
Step 1 of 1: adenine phosphoribosyltransferase (EC 2.4.2.7). Genes: apt (J122_1228, A0A137SF82)
  AMP + diphosphate = 5-phospho-alpha-D-ribose 1-diphosphate + adenine [RHEA:16609]

Pathway: AMP biosynthesis via salvage pathway (purine metabolism) in Marinobacter excellens LAMA 842.
